Pathway: Nitrogen metabolism - Paludisphaera borealis
KEGG pathway pbor00910
Organism: Paludisphaera borealis (Prokaryotes > Bacteria > Planctomycetota > Paludisphaera)
Genes are placed on KEGG's reference pathway by orthology. The organism may not use every step.
Class: Metabolism > Energy metabolism

[Assimilatory nitrate reduction, nitrate => ammonia (module M00531, complete in this genome)]
1) Nitrate <=> Nitrite. Nitrite + Acceptor + H2O <=> Nitrate + Reduced acceptor (R00798, EC 1.7.99.-). Catalysed by assimilatory nitrate reductase catalytic subunit: nasC (BSF38_01032).
2) Nitrite => Ammonia. Ammonia + 2 H2O + 6 Oxidized ferredoxin <=> Nitrite + 6 Reduced ferredoxin + 6 H+ (R00790, EC 1.7.7.1). Catalysed by ferredoxin-nitrite reductase: sir_1 (BSF38_01030). Alternatively: Ammonia + 3 NAD+ + 2 H2O <=> Nitrite + 3 NADH + 3 H+ (R00787, EC 1.7.1.4). Catalysed by nitrite reductase [NAD(P)H] large subunit: nasD (BSF38_01033). Alternatively: Ammonia + 3 NADP+ + 2 H2O <=> Nitrite + 3 NADPH + 3 H+ (R00789, EC 1.7.1.4). Catalysed by nitrite reductase [NAD(P)H] large subunit: nasD.

[Further reactions]
Hydroxylamine => Nitrite. Hydroxylamine + H2O + 4 Ferricytochrome c <=> Nitrite + 4 Ferrocytochrome c + 5 H+ (R10164, EC 1.7.2.6). Catalysed by hydroxylamine dehydrogenase: hao1 (BSF38_05477).
Nitric oxide => Nitrous oxide. 2 Nitric oxide + 2 Ferrocytochrome c + 2 H+ <=> Nitrous oxide + 2 Ferricytochrome c + H2O (R00294, EC 1.7.2.5). Catalysed by nitric oxide reductase subunit B: norB (BSF38_01387).
Ammonia => L-Glutamine. ATP + L-Glutamate + Ammonia <=> ADP + Orthophosphate + L-Glutamine (R00253, EC 6.3.1.2). Catalysed by glutamine synthetase: glnA_1 (BSF38_00892), glnA_2 (BSF38_01592).
L-Glutamate <=> Ammonia. L-Glutamate + NAD+ + H2O <=> 2-Oxoglutarate + Ammonia + NADH + H+ (R00243, EC 1.4.1.3). Catalysed by glutamate dehydrogenase (NAD(P)+): gdhA_1 (BSF38_04013).
L-Glutamate <=> Ammonia. L-Glutamate + NADP+ + H2O <=> 2-Oxoglutarate + Ammonia + NADPH + H+ (R00248, EC 1.4.1.13, 1.4.1.3, 1.4.1.4). Catalysed by glutamate dehydrogenase (NAD(P)+): gdhA_1; glutamate dehydrogenase (NADP+): gdhA_2 (BSF38_04298); glutamate synthase (NADPH) large chain: gltB (BSF38_01607); glutamate synthase (NADPH) small chain: gltD (BSF38_01606).
L-Glutamine => L-Glutamate. 2 L-Glutamate + NADP+ <=> L-Glutamine + 2-Oxoglutarate + NADPH + H+ (R00114, EC 1.4.1.13). Catalysed by glutamate synthase (NADPH) large chain: gltB; glutamate synthase (NADPH) small chain: gltD.
CO2 => HCO3-. HCO3- + H+ <=> CO2 + H2O (R10092, EC 4.2.1.1). Catalysed by carbonic anhydrase: cynT_1 (BSF38_00084), bicA (BSF38_05412), cynT_4 (BSF38_03948), cynT_2 (BSF38_02144), cynT_3 (BSF38_03145).
2-Nitropropane => Nitrite. Ethylnitronate + Oxygen + Reduced FMN <=> Acetaldehyde + Nitrite + FMN + H2O (R00025, EC 1.13.12.16). Catalysed by nitronate monooxygenase: BSF38_04388.
Formamide => Ammonia + Formate. Formamide + H2O <=> Formate + Ammonia (R00524, EC 3.5.1.49). Catalysed by formamidase: amdA (BSF38_05669).

[Other genes on the map]
narK2 (BSF38_01034): putative nitrate/nitrite transporter NarK2 [K02575]

[Modules complete in this genome]
Assimilatory nitrate reduction, nitrate => ammonia (M00531)
